Caprolactam degradation - Citrobacter amalonaticus Y19
KEGG pathway cama00930
Organism: Citrobacter amalonaticus Y19 (Prokaryotes > Bacteria > Enterobacteria > Citrobacter)
Projected from a reference pathway through KEGG orthologs, so not all of it need apply to this organism.
Class: Metabolism > Xenobiotics biodegradation and metabolism

## Reactions
- epsilon-Caprolactone => 6-Hydroxyhexanoic acid. epsilon-Caprolactone + H2O <=> 6-Hydroxyhexanoic acid (R03751, EC 3.1.1.83). Catalysed by epsilon-lactone hydrolase: F384_09330.
- 5-Carboxy-2-pentenoyl-CoA => (3S)-3-Hydroxyadipyl-CoA. 5-Carboxy-2-pentenoyl-CoA + H2O <=> (3S)-3-Hydroxyadipyl-CoA (R06942, EC 4.2.1.17). Catalysed by 3-hydroxyacyl-CoA dehydrogenase / enoyl-CoA hydratase / 3-hydroxybutyryl-CoA epimerase: fadJ (F384_12485); 3-hydroxyacyl-CoA dehydrogenase / enoyl-CoA hydratase / 3-hydroxybutyryl-CoA epimerase / enoyl-CoA isomerase: fadB (F384_20830).
- (3S)-3-Hydroxyadipyl-CoA => 3-Oxoadipyl-CoA. (3S)-3-Hydroxyadipyl-CoA + NAD+ <=> 3-Oxoadipyl-CoA + NADH + H+ (R06941, EC 1.1.1.35). Catalysed by 3-hydroxyacyl-CoA dehydrogenase / enoyl-CoA hydratase / 3-hydroxybutyryl-CoA epimerase: fadJ; 3-hydroxyacyl-CoA dehydrogenase / enoyl-CoA hydratase / 3-hydroxybutyryl-CoA epimerase / enoyl-CoA isomerase: fadB.
